L-isoleucine biosynthesis in Megasphaera micronuciformis F0359

Class: Amino-acid biosynthesis. Proteins placed by automatic annotation (unreviewed entries).

Sub-pathway: 2-oxobutanoate from L-threonine
Step 1 of 1: threonine ammonia-lyase (EC 4.3.1.19). Genes: ilvA (HMPREF9429_01266, E2ZC94)
  L-threonine = 2-oxobutanoate + NH4(+) [RHEA:22108]

Sub-pathway: L-isoleucine from 2-oxobutanoate
Step 1 of 4: acetolactate synthase (EC 2.2.1.6). Genes: ilvB (HMPREF9429_01287, E2ZCB5), ilvN (HMPREF9429_01288, E2ZCB6)
  2 pyruvate + H(+) = (2S)-2-acetolactate + CO2 [RHEA:25249]
Step 2 of 4: ketol-acid reductoisomerase (NADP(+)) (EC 1.1.1.86); ketol-acid reductoisomerase [NAD(P)(+)] (EC 1.1.1.383). Genes: ilvC (HMPREF9429_01286, E2ZCB4)
  (2R)-2,3-dihydroxy-3-methylbutanoate + NADP(+) = (2S)-2-acetolactate + NADPH + H(+) [RHEA:22068]
  (2R,3R)-2,3-dihydroxy-3-methylpentanoate + NADP(+) = (S)-2-ethyl-2-hydroxy-3-oxobutanoate + NADPH + H(+) [RHEA:13493]
Step 3 of 4: dihydroxy-acid dehydratase (EC 4.2.1.9). Genes: ilvD (HMPREF9429_00475, E2ZAL2)
  (2R,3R)-2,3-dihydroxy-3-methylpentanoate = (S)-3-methyl-2-oxopentanoate + H2O [RHEA:27694]
  (2R)-2,3-dihydroxy-3-methylbutanoate = 3-methyl-2-oxobutanoate + H2O [RHEA:24809]
